Vesicle trafficking > regulation of membrane tethering and fusion > RAB-GTPase membrane association > RAB-GTPase geranylgeranyltransferase (RGT) complex > beta subunit
Galdieria sulphuraria, MapMan bin assignment (Mercator4 X4, Ensembl Plants 39)

Identifier: 22.9.4.1.2
Parent bin: Vesicle trafficking > regulation of membrane tethering and fusion > RAB-GTPase membrane association > RAB-GTPase geranylgeranyltransferase (RGT) complex

Genes assigned to this bin (1):
- Gasu_31590 (protein geranylgeranyltransferase type II)
